MapMan bin: Secondary metabolism > phenolics > flavonoid biosynthesis > anthocyanidins > anthocyanidin synthase
Species: Avicennia marina
Database: MapMan bin assignment (PLAZA 5.0)
Identifier: 9.2.2.10.2
Parent bin: Secondary metabolism > phenolics > flavonoid biosynthesis > anthocyanidins

Genes assigned to this bin (1):
- MSTRG.13804
